Regulon: HL.SW.v1.0.G009784 targets
Species: Humulus lupulus
Database: PlantRegMap
Method: promoter scan with the factor's binding motif, no further support

Genes with the motif in their promoter (183):
HL.SW.v1.0.G020832, HL.SW.v1.0.G004867, HL.SW.v1.0.G011597, HL.SW.v1.0.G039630, HL.SW.v1.0.G005300, HL.SW.v1.0.G008699, HL.SW.v1.0.G002317, HL.SW.v1.0.G044831, HL.SW.v1.0.G046175, HL.SW.v1.0.G041544, HL.SW.v1.0.G043247, HL.SW.v1.0.G012591, HL.SW.v1.0.G023099, HL.SW.v1.0.G033885, HL.SW.v1.0.G027428, HL.SW.v1.0.G037665, HL.SW.v1.0.G044648, HL.SW.v1.0.G022365, HL.SW.v1.0.G032306, HL.SW.v1.0.G012563, HL.SW.v1.0.G023367, HL.SW.v1.0.G042468, HL.SW.v1.0.G032224, HL.SW.v1.0.G019626, HL.SW.v1.0.G016349,
HL.SW.v1.0.G005820, HL.SW.v1.0.G036733, HL.SW.v1.0.G039793, HL.SW.v1.0.G007951, HL.SW.v1.0.G031505, HL.SW.v1.0.G013771, HL.SW.v1.0.G031310, HL.SW.v1.0.G000989, HL.SW.v1.0.G002316, HL.SW.v1.0.G038377, HL.SW.v1.0.G027893, HL.SW.v1.0.G011215, HL.SW.v1.0.G016496, HL.SW.v1.0.G039421, HL.SW.v1.0.G030358, HL.SW.v1.0.G011671, HL.SW.v1.0.G038545, HL.SW.v1.0.G042719, HL.SW.v1.0.G044097, HL.SW.v1.0.G040284, HL.SW.v1.0.G016865, HL.SW.v1.0.G019494, HL.SW.v1.0.G024831, HL.SW.v1.0.G039093, HL.SW.v1.0.G014385,
HL.SW.v1.0.G008435, HL.SW.v1.0.G022328, HL.SW.v1.0.G040388, HL.SW.v1.0.G019354, HL.SW.v1.0.G028233, HL.SW.v1.0.G002471, HL.SW.v1.0.G032331, HL.SW.v1.0.G022729, HL.SW.v1.0.G028505, HL.SW.v1.0.G020259, HL.SW.v1.0.G032927, HL.SW.v1.0.G004413, HL.SW.v1.0.G012151, HL.SW.v1.0.G001545, HL.SW.v1.0.G007700, HL.SW.v1.0.G001906, HL.SW.v1.0.G036856, HL.SW.v1.0.G043260, HL.SW.v1.0.G021161, HL.SW.v1.0.G031311, HL.SW.v1.0.G046436, HL.SW.v1.0.G002717, HL.SW.v1.0.G043681, HL.SW.v1.0.G020790, HL.SW.v1.0.G029524,
HL.SW.v1.0.G032541, HL.SW.v1.0.G007697, HL.SW.v1.0.G015249, HL.SW.v1.0.G007655, HL.SW.v1.0.G031145, HL.SW.v1.0.G004062, HL.SW.v1.0.G031044, HL.SW.v1.0.G030270, HL.SW.v1.0.G033490, HL.SW.v1.0.G028330, HL.SW.v1.0.G002791, HL.SW.v1.0.G032191, HL.SW.v1.0.G034997, HL.SW.v1.0.G012636, HL.SW.v1.0.G024167, HL.SW.v1.0.G038152, HL.SW.v1.0.G020319, HL.SW.v1.0.G027230, HL.SW.v1.0.G026802, HL.SW.v1.0.G031444, HL.SW.v1.0.G029317, HL.SW.v1.0.G018001, HL.SW.v1.0.G006626, HL.SW.v1.0.G034905, HL.SW.v1.0.G027846,
HL.SW.v1.0.G015634, HL.SW.v1.0.G007540, HL.SW.v1.0.G030341, HL.SW.v1.0.G009969, HL.SW.v1.0.G043424, HL.SW.v1.0.G017283, HL.SW.v1.0.G020411, HL.SW.v1.0.G026826, HL.SW.v1.0.G021618, HL.SW.v1.0.G034761, HL.SW.v1.0.G011936, HL.SW.v1.0.G004452, HL.SW.v1.0.G021491, HL.SW.v1.0.G042636, HL.SW.v1.0.G045566, HL.SW.v1.0.G015953, HL.SW.v1.0.G014532, HL.SW.v1.0.G041332, HL.SW.v1.0.G033663, HL.SW.v1.0.G009599, HL.SW.v1.0.G025639, HL.SW.v1.0.G041038, HL.SW.v1.0.G020789, HL.SW.v1.0.G029325, HL.SW.v1.0.G045048,
HL.SW.v1.0.G020410, HL.SW.v1.0.G033725, HL.SW.v1.0.G008253, HL.SW.v1.0.G001962, HL.SW.v1.0.G022123, HL.SW.v1.0.G018393, HL.SW.v1.0.G030805, HL.SW.v1.0.G031169, HL.SW.v1.0.G038155, HL.SW.v1.0.G015166, HL.SW.v1.0.G017593, HL.SW.v1.0.G043400, HL.SW.v1.0.G040986, HL.SW.v1.0.G038081, HL.SW.v1.0.G040891, HL.SW.v1.0.G004300, HL.SW.v1.0.G026739, HL.SW.v1.0.G009266, HL.SW.v1.0.G025855, HL.SW.v1.0.G042637, HL.SW.v1.0.G023355, HL.SW.v1.0.G025251, HL.SW.v1.0.G024197, HL.SW.v1.0.G015181, HL.SW.v1.0.G023741,
HL.SW.v1.0.G012679, HL.SW.v1.0.G011723, HL.SW.v1.0.G020126, HL.SW.v1.0.G019535, HL.SW.v1.0.G024996, HL.SW.v1.0.G013167, HL.SW.v1.0.G006628, HL.SW.v1.0.G016204, HL.SW.v1.0.G043801, HL.SW.v1.0.G014560, HL.SW.v1.0.G023938, HL.SW.v1.0.G032899, HL.SW.v1.0.G033808, HL.SW.v1.0.G042649, HL.SW.v1.0.G032596, HL.SW.v1.0.G039136, HL.SW.v1.0.G003871, HL.SW.v1.0.G004550, HL.SW.v1.0.G018356, HL.SW.v1.0.G027229, HL.SW.v1.0.G015508, HL.SW.v1.0.G039180, HL.SW.v1.0.G038020, HL.SW.v1.0.G008783, HL.SW.v1.0.G024463,
HL.SW.v1.0.G031109, HL.SW.v1.0.G023937, HL.SW.v1.0.G034844, HL.SW.v1.0.G046164, HL.SW.v1.0.G037595, HL.SW.v1.0.G008884, HL.SW.v1.0.G017739, HL.SW.v1.0.G019729
